# Nicotinate and nicotinamide metabolism - Pseudoxanthomonas winnipegensis
KEGG pathway pwi00760
Organism: Pseudoxanthomonas winnipegensis (Prokaryotes > Bacteria > other Gammaproteobacteria > Pseudoxanthomonas)
Derived from the reference map by orthology, which does not show that the pathway is active here.
Class: Metabolism > Metabolism of cofactors and vitamins

NAD biosynthesis, aspartate => quinolinate => NAD (module M00115, partly present):
1) L-Aspartate => Iminoaspartate. Reaction R00481 or R07410 or R07407. No gene is listed for this step.
2) Iminoaspartate => Quinolinate. Reaction R04292. No gene is listed for this step.
3) Quinolinate => Nicotinate D-ribonucleotide. Nicotinate D-ribonucleotide + Diphosphate + CO2 <=> Quinolinate + 5-Phospho-alpha-D-ribose 1-diphosphate (R03348, EC 2.4.2.19). Catalysed by nicotinate-nucleotide pyrophosphorylase (carboxylating): nadC (MWN52_05910).
4) Nicotinate D-ribonucleotide <=> Deamino-NAD+. ATP + Nicotinate D-ribonucleotide <=> Diphosphate + Deamino-NAD+ (R03005, EC 2.7.7.18). Catalysed by nicotinate-nucleotide adenylyltransferase: nadD (MWN52_12350).
5) Deamino-NAD+ => NAD+. ATP + Deamino-NAD+ + L-Glutamine + H2O <=> AMP + Diphosphate + NAD+ + L-Glutamate (R00257, EC 6.3.5.1). Catalysed by NAD+ synthase (glutamine-hydrolysing): MWN52_14260.

Further reactions:
* Succinate semialdehyde => Succinate. Succinate semialdehyde + NAD+ + H2O <=> Succinate + NADH + H+ (R00713, EC 1.2.1.16). Catalysed by succinate-semialdehyde dehydrogenase / glutarate-semialdehyde dehydrogenase: MWN52_11625.
* Succinate semialdehyde => Succinate. Succinate semialdehyde + NADP+ + H2O <=> Succinate + NADPH + H+ (R00714, EC 1.2.1.16, 1.2.1.79). Catalysed by succinate-semialdehyde dehydrogenase / glutarate-semialdehyde dehydrogenase: MWN52_11625.
* Nicotinate D-ribonucleotide <=> Nicotinate. Nicotinate D-ribonucleotide + Diphosphate + ADP + Orthophosphate <=> Nicotinate + 5-Phospho-alpha-D-ribose 1-diphosphate + ATP + H2O + H+ (R01724, EC 6.3.4.21). Catalysed by nicotinate phosphoribosyltransferase: pncB (MWN52_03205).
* Nicotinate D-ribonucleotide => Nicotinate D-ribonucleoside. Nicotinate D-ribonucleotide + H2O <=> Nicotinate D-ribonucleoside + Orthophosphate (R03346, EC 3.1.3.5). Catalysed by 5'-nucleotidase: MWN52_10515; 5'/3'-nucleotidase: surE (MWN52_12005).
* Deamino-NAD+ => Nicotinate D-ribonucleotide. Deamino-NAD+ + H2O <=> AMP + Nicotinate D-ribonucleotide (R03004, EC 3.6.1.22, 3.6.1.9). Catalysed by NAD+ diphosphatase: nudC (MWN52_16220); nucleoside triphosphate diphosphatase: mazG (MWN52_06890).
* Nicotinamide => Nicotinate. Nicotinamide + H2O <=> Nicotinate + Ammonia (R01268, EC 3.5.1.19). Catalysed by nicotinamidase/pyrazinamidase: MWN52_19090.
* NAD+ => Nicotinamide D-ribonucleotide. NAD+ + H2O <=> AMP + Nicotinamide D-ribonucleotide (R00103, EC 3.6.1.22, 3.6.1.9). Catalysed by NAD+ diphosphatase: nudC; nucleoside triphosphate diphosphatase: mazG.
* Nicotinamide D-ribonucleotide <=> NAD+. ATP + Nicotinamide D-ribonucleotide <=> Diphosphate + NAD+ (R00137, EC 2.7.7.18). Catalysed by nicotinate-nucleotide adenylyltransferase: nadD.
* NAD+ => NADP+. ATP + NAD+ <=> ADP + NADP+ (R00104, EC 2.7.1.23). Catalysed by NAD+ kinase: MWN52_10520.
* NAD+ <=> NADP+. NADPH + NAD+ + H+ <=> NADP+ + NADH + H+ (R13176, EC 7.1.1.1). Catalysed by proton-translocating NAD(P)+ transhydrogenase subunit alpha: MWN52_05060, MWN52_05080; proton-translocating NAD(P)+ transhydrogenase subunit beta: MWN52_05085.
* Nicotinamide D-ribonucleotide => Nicotinate D-ribonucleotide. Nicotinamide D-ribonucleotide + H2O <=> Nicotinate D-ribonucleotide + Ammonia (R02322, EC 3.5.1.42). Catalysed by nicotinamide-nucleotide amidase: MWN52_07595.
* Nicotinamide D-ribonucleotide => Nicotinamide-beta-riboside. Nicotinamide D-ribonucleotide + H2O <=> Nicotinamide-beta-riboside + Orthophosphate (R02323, EC 3.1.3.5). Catalysed by 5'-nucleotidase: MWN52_10515; 5'/3'-nucleotidase: surE.
